Organism: Prunus persica

Inferred computationally, by protein orthology, from the curated rice pathway; names of forms and residue numbers follow that pathway's proteins.

Steps in order:

1. Binding of RFC
Inputs: RNA primer:origin duplex:DNA primer + RFC heteropentamer
Outputs: RFC heteropentamer:RNA primer:DNA primer:origin duplex
Compartment: nucleoplasm
Where:
  RNA primer:origin duplex:DNA primer = complex of DNA primer, RNA primer:origin duplex:DNA polymerase alpha:primase complex
  RNA primer:origin duplex:DNA polymerase alpha:primase complex = complex of RNA primer, origin of replication, DNA polymerase alpha:primase
  DNA polymerase alpha:primase = complex of LOC18771587, LOC18790173, LOC18792293, Ghost homologue of POLA4
  RFC heteropentamer = complex of LOC18768226, LOC18790688, LOC18788346, LOC18767115, Homologues of RFC5
  Homologues of RFC5 = any of LOC18769840, LOC109948707, LOC18790720
  RFC heteropentamer:RNA primer:DNA primer:origin duplex = complex of RFC heteropentamer, RNA primer:origin duplex:DNA primer
Follows, from another pathway: Synthesis of 20 nucelotide primer at origin
Leads to: step 2

2. Formation of sliding clamp
Inputs: RFC heteropentamer:RNA primer:DNA primer:origin duplex + PCNA homotrimer + ATP
Outputs: ADP + RFC heteropentamer:RNA primer:DNA primer:origin duplex:PCNA homotrimer
Compartment: nucleoplasm
Where:
  PCNA homotrimer = complex of 3 LOC18772008
  RFC heteropentamer:RNA primer:DNA primer:origin duplex:PCNA homotrimer = complex of RFC heteropentamer, RNA primer:origin duplex:DNA primer, PCNA homotrimer
Leads to: step 3

3. Dissociation of RFC after sliding clamp formation
Inputs: RFC heteropentamer:RNA primer:DNA primer:origin duplex:PCNA homotrimer
Outputs: RFC heteropentamer + RNA primer:DNA primer:origin duplex:PCNA homotrimer
Compartment: nucleoplasm
Where:
  RNA primer:DNA primer:origin duplex:PCNA homotrimer = complex of RNA primer:origin duplex:DNA primer, PCNA homotrimer
Leads to: step 4

4. Formation of Processive complex
Inputs: RNA primer:DNA primer:origin duplex:PCNA homotrimer + DNA polymerase delta tetramer
Outputs: Processive complex
Compartment: nucleoplasm
Where:
  DNA polymerase delta tetramer = complex of LOC18779621, LOC18770413, LOC18780626, LOC18784642
  Processive complex = complex of DNA polymerase delta tetramer, RNA primer:DNA primer:origin duplex:PCNA homotrimer
Leads on, in another pathway, to: Formation of Okazaki fragments

Participating genes (15): LOC109948707, LOC18767115, LOC18768226, LOC18769840, LOC18770413, LOC18771587, LOC18772008, LOC18779621, LOC18780626, LOC18784642, LOC18788346, LOC18790173, LOC18790688, LOC18790720, LOC18792293

These steps make up the pathway: Leading strand synthesis
Plant Reactome R-PPE-9675815

Part of: DNA strand Elongation